One subsystem of Gut microbiome atlas model msp_1227c, a genome-scale metabolic model of Libanicoccus massiliensis (metagenomic species pangenome msp_1227c): 7 reactions.
The model file names no subsystems; reactions are grouped by the subsystem or pathway that their identifiers have in BiGG, VMH, KEGG or MetaCyc, so a group may be only a fragment of its pathway.

1. CTP:phosphatidate cytidyltransferase, EC 2.7.7.41
   CTP + 1,2-diacyl-sn-glycerol 3-phosphate ⇌ PPi + CDP-diacylglycerol  (cytosol)

2. CDPdiacylglycerol:sn-glycerol-3-phosphate 3-phosphatidyltransferase, EC 2.7.8.5
   Glycerol-3-phosphate + CDP-diacylglycerol → CMP + Phosphatidylglycerophosphate  (cytosol)

3. Phosphatidylglycerophosphate phosphohydrolase, EC 3.1.3.27
   H2O + Phosphatidylglycerophosphate → Phosphate + H+ + Phosphatidylglycerol  (cytosol)

4. rxn06081, EC 2.7.8.-
   CDP-diacylglycerol + Phosphatidylglycerol → CMP + Cardiolipin  (cytosol)

5. sn-Glycerol-3-phosphate:NAD+ 2-oxidoreductase, EC 1.1.1.8, 1.1.1.94, 1.1.1.261
   NADH + H+ + Glycerone-phosphate → NAD + Glycerol-3-phosphate  (cytosol)

6. sn-Glycerol-3-phosphate:(acceptor) 2-oxidoreductase, EC 1.1.99.5
   FAD + Glycerol-3-phosphate ⇌ Glycerone-phosphate + FADH2  (cytosol)

7. CTP:sn-glycerol-3-phosphate cytidylyltransferase, EC 2.7.7.39
   CTP + Glycerol-3-phosphate ⇌ PPi + CDPglycerol  (cytosol)

Subsystem: Glycerophospholipid metabolism